(R,R)-butane-2,3-diol biosynthesis in Paucilactobacillus suebicus DSM 5007 = KCTC 3549

Class: Polyol metabolism. Proteins placed by automatic annotation (unreviewed entries).

Sub-pathway: (R,R)-butane-2,3-diol from pyruvate
Step 2 of 3: acetolactate decarboxylase (EC 4.1.1.5). Genes: FD16_GL001067 (A0A0R1VZC2)
  (2S)-2-acetolactate + H(+) = (R)-acetoin + CO2 [RHEA:21580]
